Fatty acid activation in Devosia riboflavina IFO13584
Subsystem of EMBL GEMs Devosia riboflavina IFO13584, a genome-scale metabolic model of Devosia riboflavina IFO13584. It holds 3 reactions and 1 gene.
The model file names no subsystems; reactions are grouped by the subsystem or pathway that their identifiers have in BiGG, VMH, KEGG or MetaCyc, so a group may be only a fragment of its pathway.

- ATP + CoA + Hexadecanoate (n-C16:0) → AMP + Palmitoyl-CoA (n-C16:0CoA) + Diphosphate in the cytosol. Fatty acid  CoA ligase  hexadecanoate (EC 6.2.1.3), encoded by WP_035086973.1.
- ATP + CoA + Hexadecenoate (n-C16:1) → AMP + Hexadecenoyl-CoA (n-C16:1CoA) + Diphosphate in the cytosol. Fatty acid  CoA ligase  hexadecenoate, encoded by WP_035086973.1.
- ATP + CoA + Octadecenoate (n-C18:1) → AMP + Octadecenoyl-CoA (n-C18:1CoA) + Diphosphate in the cytosol. Fatty acid  CoA ligase  octadecenoate, encoded by WP_035086973.1.